A KEGG organism pathway
Organism: Thermococcus gorgonarius (Prokaryotes > Archaea > Methanobacteriota > Thermococcus)
The steps and any description are KEGG's general ones. This genome's genes are matched to them by orthology.

Reaction sequence 1:
Step 1: UMP <=> UDP. ATP + UMP <=> ADP + UDP (R00158, EC 2.7.4.22). Catalysed by uridylate kinase: A3K92_06930.
Step 2: UDP <=> UTP. ATP + UDP <=> ADP + UTP (R00156, EC 2.7.4.6). Catalysed by nucleoside-diphosphate kinase: A3K92_01825.
Step 3: UTP => CTP. ATP + UTP + Ammonia <=> ADP + Orthophosphate + CTP (R00571, EC 6.3.4.2). Catalysed by CTP synthase: pyrG (A3K92_03220). Alternatively: ATP + UTP + L-Glutamine + H2O <=> ADP + Orthophosphate + CTP + L-Glutamate (R00573, EC 6.3.4.2). Catalysed by CTP synthase: pyrG.
Step 4: CTP <=> CDP. ATP + CDP <=> ADP + CTP (R00570, EC 2.7.4.6). Catalysed by nucleoside-diphosphate kinase: A3K92_01825.

Reaction sequence 2 (genes listed for only part of it):
Step 1: L-Glutamine => Carbamoyl phosphate. Reaction R00575. No gene is listed for this step.
Step 2: Carbamoyl phosphate => N-Carbamoyl-L-aspartate. Carbamoyl phosphate + L-Aspartate <=> Orthophosphate + N-Carbamoyl-L-aspartate (R01397, EC 2.1.3.2). Catalysed by aspartate carbamoyltransferase catalytic subunit: A3K92_00200; aspartate carbamoyltransferase regulatory subunit: A3K92_00195.
Step 3: N-Carbamoyl-L-aspartate <=> (S)-Dihydroorotate. (S)-Dihydroorotate + H2O <=> N-Carbamoyl-L-aspartate (R01993, EC 3.5.2.3). Catalysed by dihydroorotase: A3K92_07600.
Step 4: (S)-Dihydroorotate <=> Orotate. (S)-Dihydroorotate + NAD+ <=> Orotate + H+ + NADH (R01869, EC 1.3.1.14). Catalysed by dihydroorotate dehydrogenase electron transfer subunit: A3K92_07605; dihydroorotate dehydrogenase (NAD+) catalytic subunit: A3K92_06900.
Step 5: Orotate + 5-Phospho-alpha-D-ribose 1-diphosphate <=> Orotidine 5'-phosphate. Orotidine 5'-phosphate + Diphosphate <=> Orotate + 5-Phospho-alpha-D-ribose 1-diphosphate (R01870, EC 2.4.2.10). Catalysed by orotate phosphoribosyltransferase: A3K92_01320.
Step 6: Orotidine 5'-phosphate => UMP. Orotidine 5'-phosphate <=> UMP + CO2 (R00965, EC 4.1.1.23). Catalysed by orotidine-5'-phosphate decarboxylase: A3K92_02115.

Reaction sequence 3 (genes listed for only part of it):
Step 1: UDP => dUDP. dUDP + Thioredoxin disulfide + H2O <=> Thioredoxin + UDP (R02018, EC 1.17.4.1). Catalysed by ribonucleoside-diphosphate reductase alpha chain: A3K92_07425.
Step 2: dUDP <=> dUTP. ATP + dUDP <=> ADP + dUTP (R02331, EC 2.7.4.6). Catalysed by nucleoside-diphosphate kinase: A3K92_01825.
Step 3: dUTP => dUMP. Reaction R02100. No gene is listed for this step.
Step 4: dUMP => dTMP. 5,10-Methylenetetrahydrofolate + dUMP + NADPH + H+ <=> Tetrahydrofolate + dTMP + NADP+ (R06613, EC 2.1.1.148). Catalysed by thymidylate synthase (FAD): A3K92_05470.
Step 5: dTMP => dTDP. ATP + dTMP <=> ADP + dTDP (R02094, EC 2.7.4.9). Catalysed by dTMP kinase: A3K92_01230.
Step 6: dTDP <=> dTTP. ATP + dTDP <=> ADP + dTTP (R02093, EC 2.7.4.6). Catalysed by nucleoside-diphosphate kinase: A3K92_01825.

Reaction sequence 4:
Step 1: ADP => dADP. dADP + Thioredoxin disulfide + H2O <=> Thioredoxin + ADP (R02017, EC 1.17.4.1). Catalysed by ribonucleoside-diphosphate reductase alpha chain: A3K92_07425.
Step 2: dADP => dATP. ATP + dADP <=> ADP + dATP (R01137, EC 2.7.4.6). Catalysed by nucleoside-diphosphate kinase: A3K92_01825.
Step 3: New starting compound: GDP => dGDP. dGDP + Thioredoxin disulfide + H2O <=> GDP + Thioredoxin (R02019, EC 1.17.4.1). Catalysed by ribonucleoside-diphosphate reductase alpha chain: A3K92_07425.
Step 4: dGDP => dGTP. ATP + dGDP <=> ADP + dGTP (R01857, EC 2.7.4.6). Catalysed by nucleoside-diphosphate kinase: A3K92_01825.
Step 5: New starting compound: CDP => dCDP. dCDP + Thioredoxin disulfide + H2O <=> Thioredoxin + CDP (R02024, EC 1.17.4.1). Catalysed by ribonucleoside-diphosphate reductase alpha chain: A3K92_07425.
Step 6: dCDP <=> dCTP. ATP + dCDP <=> ADP + dCTP (R02326, EC 2.7.4.6). Catalysed by nucleoside-diphosphate kinase: A3K92_01825.
Step 7: New starting compound: UDP => dUDP. Reaction R02018 (A3K92_07425), as in step 1 of reaction sequence 3.
Step 8: dUDP <=> dUTP. Reaction R02331 (A3K92_01825), as in step 2 of reaction sequence 3.

Further reactions:
- 3-Ureidopropionate => beta-Alanine. 3-Ureidopropionate + H2O <=> beta-Alanine + CO2 + Ammonia (R00905, EC 3.5.1.6). Catalysed by beta-ureidopropionase: A3K92_05650.
- (R)-3-Ureidoisobutyrate => (R)-3-Amino-2-methylpropanoate. (R)-3-Ureidoisobutyrate + H2O <=> (R)-3-Amino-2-methylpropanoate + CO2 + Ammonia (R04666, EC 3.5.1.6). Catalysed by beta-ureidopropionase: A3K92_05650.
- Uracil => UMP. UMP + Diphosphate <=> Uracil + 5-Phospho-alpha-D-ribose 1-diphosphate (R00966, EC 2.4.2.9). Catalysed by uracil phosphoribosyltransferase: A3K92_04955.
- UMP => Uridine. UMP + H2O <=> Uridine + Orthophosphate (R00963, EC 3.1.3.5). Catalysed by 5'/3'-nucleotidase: A3K92_02965.
- UMP => Uracil. UMP + Orthophosphate <=> Uracil + D-Ribose 1,5-bisphosphate (R10838, EC 2.4.2.57). Catalysed by AMP phosphorylase: A3K92_01245.
- Uridine <=> Uracil. Uridine + Orthophosphate <=> Uracil + alpha-D-Ribose 1-phosphate (R01876, EC 2.4.2.3). Catalysed by uridine phosphorylase: A3K92_01350.
- dUMP => dUDP. ATP + dUMP <=> ADP + dUDP (R02098, EC 2.7.4.9). Catalysed by dTMP kinase: A3K92_01230.
- dUMP => Deoxyuridine. dUMP + H2O <=> Deoxyuridine + Orthophosphate (R02102, EC 3.1.3.5). Catalysed by 5'/3'-nucleotidase: A3K92_02965.
- Deoxyuridine => dUMP. ATP + Deoxyuridine <=> ADP + dUMP (R02099, EC 2.7.1.21). Catalysed by thymidine kinase: A3K92_06770.
- Deoxyuridine <=> Uracil. Deoxyuridine + Orthophosphate <=> Uracil + 2-Deoxy-D-ribose 1-phosphate (R02484, EC 2.4.2.3). Catalysed by uridine phosphorylase: A3K92_01350.
- dTMP => Thymidine. dTMP + H2O <=> Thymidine + Orthophosphate (R01569, EC 3.1.3.5). Catalysed by 5'/3'-nucleotidase: A3K92_02965.
- Thymidine => dTMP. ATP + Thymidine <=> ADP + dTMP (R01567, EC 2.7.1.21). Catalysed by thymidine kinase: A3K92_06770.
- dTTP => dTMP. dTTP + H2O <=> dTMP + Diphosphate (R11323, EC 3.6.1.-). Catalysed by nucleoside triphosphate pyrophosphatase: A3K92_00955.
- UTP => UMP. UTP + H2O <=> UMP + Diphosphate (R00662, EC 3.6.1.-). Catalysed by nucleoside triphosphate pyrophosphatase: A3K92_00955.
- CTP => CMP. CTP + H2O <=> CMP + Diphosphate (R00515, EC 3.6.1.-). Catalysed by nucleoside triphosphate pyrophosphatase: A3K92_00955.
- Cytidine => CMP. ATP + Cytidine <=> ADP + CMP (R00513, EC 2.7.1.213). Catalysed by cytidine kinase: A3K92_08745.
- CMP => Cytidine. CMP + H2O <=> Cytidine + Orthophosphate (R00511, EC 3.1.3.5). Catalysed by 5'/3'-nucleotidase: A3K92_02965.
- CMP <=> CDP. ATP + CMP <=> ADP + CDP (R00512, EC 2.7.4.25). Catalysed by CMP/dCMP kinase: A3K92_00785.
- CMP => Cytosine. CMP + Orthophosphate <=> Cytosine + D-Ribose 1,5-bisphosphate (R10837, EC 2.4.2.57). Catalysed by AMP phosphorylase: A3K92_01245.
- dCMP => dUMP. dCMP + H2O <=> dUMP + Ammonia (R01663, EC 3.5.4.12). Catalysed by dCMP deaminase: A3K92_06050.
- dCMP => Deoxycytidine. dCMP + H2O <=> Deoxycytidine + Orthophosphate (R01664, EC 3.1.3.5). Catalysed by 5'/3'-nucleotidase: A3K92_02965.
- dCMP <=> dCDP. ATP + dCMP <=> ADP + dCDP (R01665, EC 2.7.4.25). Catalysed by CMP/dCMP kinase: A3K92_00785.
- 2'-Deoxy-5-hydroxymethylcytidine-5'-diphosphate => 2'-Deoxy-5-hydroxymethylcytidine-5'-triphosphate. 2'-Deoxy-5-hydroxymethylcytidine-5'-diphosphate + ATP <=> 2'-Deoxy-5-hydroxymethylcytidine-5'-triphosphate + ADP (R00139, EC 2.7.4.6). Catalysed by nucleoside-diphosphate kinase: A3K92_01825.
- dCTP => dUTP. dCTP + H2O <=> dUTP + Ammonia (R02325, EC 3.5.4.13). Catalysed by dCTP deaminase: A3K92_07735.
- 3'-UMP => Uridine. 3'-UMP + H2O <=> Uridine + Orthophosphate (R01877, EC 3.1.3.6). Catalysed by 5'/3'-nucleotidase: A3K92_02965.
- 3'-CMP => Cytidine. 3'-CMP + H2O <=> Cytidine + Orthophosphate (R02370, EC 3.1.3.6). Catalysed by 5'/3'-nucleotidase: A3K92_02965.

The pathway described above: Pyrimidine metabolism - Thermococcus gorgonarius
KEGG pathway tgg00240
Class: Metabolism > Nucleotide metabolism

Modules complete in this genome:
- Pyrimidine ribonucleotide biosynthesis, UMP => UDP/UTP,CDP/CTP (M00052)
- Pentose bisphosphate pathway (nucleoside degradation), archaea, nucleoside/NMP => 3-PGA/glycerone phosphate (M00968)
